Streptomycin biosynthesis in Methanocella paludicola (strain DSM 17711 / JCM 13418 / NBRC 101707 / SANAE)
Subsystem of Path2Models BMID000000141079, a genome-scale metabolic model of Methanocella paludicola (strain DSM 17711 / JCM 13418 / NBRC 101707 / SANAE). It holds 7 reactions and 18 genes.
The model assigns no subsystems; reactions are grouped by the KEGG pathway of their KEGG reaction, so a group may be only a fragment of its pathway. Arrows are two-way because the pipeline did not curate directions.

1. dTDP-6-deoxy-L-talose:NADP+ 4-oxidoreductase (MNXR19172_i), EC 1.1.1.133, 1.1.1.134
   H(+) + dTDP-4-dehydro-6-deoxy-L-mannose(2-) + NADPH ⇌ NADP(+) + dTDP-6-deoxy-beta-L-mannose  (intracellular)
   Genes: MCP_RS10495 or rfbD or MetaCyc_GI7G_2119_MONOMER or MetaCyc_GI7G_2779_MONOMER

2. dTDP-4-dehydro-6-deoxy-D-glucose 3,5-epimerase (MNXR20325_i), EC 5.1.3.13
   dTDP-4-dehydro-6-deoxy-L-mannose(2-) ⇌ dTDP-4-dehydro-6-deoxy-alpha-D-glucose  (intracellular)
   Genes: MCP_RS02635 or MCP_RS13795 or MetaCyc_GI7G_531_MONOMER or MetaCyc_GI7G_2776_MONOMER

3. dTDPglucose 4,6-hydro-lyase (MNXR5009_i), EC 4.2.1.46
   H2O + dTDP-4-dehydro-6-deoxy-alpha-D-glucose ⇌ dTDP-alpha-D-glucose  (intracellular)
   Genes: rfbB or MCP_RS13815 or MetaCyc_GI7G_2777_MONOMER

4. dTTP:alpha-D-glucose-1-phosphate thymidylyltransferase (MNXR31449_i), EC 2.7.7.24, 2.7.7.33
   H(+) + diphosphate(3-) + dTDP-alpha-D-glucose ⇌ H(+) + dTTP(3-) + alpha-D-glucose 1-phosphate(2-)  (intracellular)
   Genes: glmU or MCP_RS13805 or MCP_RS13820 or MetaCyc_GI7G_2778_MONOMER

5. alpha-D-Glucose 1-phosphate 1,6-phosphomutase (MNXR53829_i), EC 5.4.2.2, 5.4.2.5
   beta-D-glucose 6-phosphate(2-) ⇌ alpha-D-glucose 1-phosphate(2-)  (intracellular)
   Genes: glmM

6. 1D-myo-inositol-3-phosphate lyase (isomerizing) (MNXR60386_i), EC 5.5.1.4
   beta-D-glucose 6-phosphate(2-) ⇌ 1D-myo-inositol 3-phosphate(2-)  (intracellular)

7. 1D-myo-Inositol 3-phosphate phosphohydrolase (MNXR3546_i), EC 3.1.3.25
   H2O + 1D-myo-inositol 3-phosphate(2-) ⇌ myo-inositol + phosphate  (intracellular)
   Genes: MCP_RS06805 or MetaCyc_GI7G_1373_MONOMER